EMBL GEMs Bacillus daliensis CGMCC 1 10369: Galactose metabolism
Organism: Bacillus daliensis CGMCC 1 10369
6 reactions and 3 genes.
The model file names no subsystems; reactions are grouped by the subsystem or pathway that their identifiers have in BiGG, VMH, KEGG or MetaCyc, so a group may be only a fragment of its pathway.

1. 6-phospho-beta-galactosidase (6PGALSZ)
   H2O + Lactose-6-phosphate → D-Glucose + D-Galactose 6-phosphate  (cytosol)
   Genes: WP_090844170.1

2. Galactose-6-phosphate isomerase (GAL6PI)
   D-Galactose 6-phosphate ⇌ D-Tagatose 6-phosphate  (cytosol)

3. Galactose 1 phosphate uridylyltransferase (GALT), EC 2.7.7.64
   Alpha-D-Galactose 1-phosphate + H+ + UTP ⇌ Diphosphate + UDPgalactose  (cytosol)
   Genes: WP_090843663.1

4. Raffinose galactohydrolase (RAFGH), EC 3.2.1.22
   H2O + Raffinose → D-Galactose + Sucrose  (cytosol)
   Genes: WP_090843811.1

5. Beta-glucuronidase (tryptophanyl) (GLCAASE3)
   H2O + Tryptophanyl-beta-D-glucuronide → D-Glucuronate + H+ + L-Tryptophan  (cytosol)

6. Glucuronosyltransferase (tryptophanyl) (GLCURT)
   L-Tryptophan + UDP-D-glucuronate ⇌ UDP + Tryptophanyl-beta-D-glucuronide  (cytosol)

Genes: WP_090844170.1, WP_090843663.1, WP_090843811.1